Ascorbate and aldarate metabolism - Methylocystis parvus
KEGG pathway mpar00053
Organism: Methylocystis parvus (Prokaryotes > Bacteria > Alphaproteobacteria > Methylocystis)
Genes are placed on KEGG's reference pathway by orthology. The organism may not use every step.
Only part of this genome's gene assignments is listed here.
Class: Metabolism > Carbohydrate metabolism

UDP-GlcA/GalA biosynthesis, UDP-Glc => UDP-GlcA => UDP-GalA (module M00999, complete in this genome):
1) UDP-glucose => UDP-glucuronate. UDP-glucose + H2O + 2 NAD+ <=> UDP-glucuronate + 2 NADH + 2 H+ (R00286, EC 1.1.1.22). Catalysed by UDPglucose 6-dehydrogenase: F7D14_07890, F7D14_09025.
2) UDP-glucuronate <=> UDP-D-galacturonate (R01385, EC 5.1.3.6). Catalysed by UDP-glucuronate 4-epimerase: F7D14_05370.

Modules complete in this genome:
* UDP-GlcA/GalA biosynthesis, UDP-Glc => UDP-GlcA => UDP-GalA (M00999)
